CTP biosynthesis via de novo pathway in Apibacter adventoris

Class: Pyrimidine metabolism. Proteins placed by automatic annotation (unreviewed entries).

Sub-pathway: UDP from UMP (UMPK route)
Step 1 of 1: UMP kinase (EC 2.7.4.22). Genes: pyrH (C4S77_01710, A0A2S8AGM0)
  UMP + ATP = UDP + ADP [RHEA:24400]

Sub-pathway: CTP from UDP
Step 2 of 2: CTP synthase (glutamine hydrolyzing) (EC 6.3.4.2). Genes: pyrG (C4S77_03850, A0A0H4Q2R2)
  UTP + L-glutamine + ATP + H2O = CTP + L-glutamate + ADP + phosphate + 2 H(+) [RHEA:26426]
  L-glutamine + H2O = L-glutamate + NH4(+) [RHEA:15889]
  UTP + NH4(+) + ATP = CTP + ADP + phosphate + 2 H(+) [RHEA:16597]
Step 2 of 2: CTP synthase (glutamine hydrolyzing) (EC 6.3.4.2). Genes: pyrG (A0A0H4Q277)
  UTP + L-glutamine + ATP + H2O = CTP + L-glutamate + ADP + phosphate + 2 H(+) [RHEA:26426]
  UTP + NH4(+) + ATP = CTP + ADP + phosphate + 2 H(+) [RHEA:16597]
  L-glutamine + H2O = L-glutamate + NH4(+) [RHEA:15889]
